Organism: Juglans regia. Proteins placed by automatic annotation (unreviewed entries).

Member: enoyl-CoA hydratase (EC 4.2.1.17); 3-hydroxybutyryl-CoA epimerase (EC 5.1.2.3); Delta(3)-Delta(2)-enoyl-CoA isomerase (EC 5.3.3.8). Genes: LOC108986842 (A0A2I4E6Y7), LOC108987298 (A0A2I4E8K7), LOC108987297 (A0A2I4E8L0), LOC108994835 (A0A2I4F2A1), LOC108997856 (A0A6P9EP77)
  a (3S)-3-hydroxyacyl-CoA = a (2E)-enoyl-CoA + H2O [RHEA:16105]
  a 4-saturated-(3S)-3-hydroxyacyl-CoA = a (3E)-enoyl-CoA + H2O [RHEA:20724]
  (3S)-3-hydroxybutanoyl-CoA = (3R)-3-hydroxybutanoyl-CoA [RHEA:21760]
  a (3E)-enoyl-CoA = a 4-saturated (2E)-enoyl-CoA [RHEA:45228]
  a (3Z)-enoyl-CoA = a 4-saturated (2E)-enoyl-CoA [RHEA:45900]
Other members. Genes: LOC109004779 (A0A2I4G520), LOC109016740 (A0A6P9DXM6)

Pathway: fatty acid beta-oxidation (lipid metabolism) in Juglans regia.
